Valine, leucine and isoleucine degradation - Paenibacillus vortex
KEGG pathway pvo00280
Organism: Paenibacillus vortex (Prokaryotes > Bacteria > Bacilli > Paenibacillus)
Derived from the reference map by orthology, which does not show that the pathway is active here.
Class: Metabolism > Amino acid metabolism

Reactions:
  L-Leucine <=> 4-Methyl-2-oxopentanoate. L-Leucine + 2-Oxoglutarate <=> 4-Methyl-2-oxopentanoate + L-Glutamate (R01090, EC 2.6.1.42). Catalysed by branched-chain amino acid aminotransferase: PVOR_00770, PVOR_09904.
  4-Methyl-2-oxopentanoate + Thiamin diphosphate => 3-Methyl-1-hydroxybutyl-ThPP. 4-Methyl-2-oxopentanoate + Thiamin diphosphate <=> 3-Methyl-1-hydroxybutyl-ThPP + CO2 (R07601, EC 1.2.4.4). Catalysed by 2-oxoisovalerate dehydrogenase E1 component subunit alpha: PVOR_13144; 2-oxoisovalerate dehydrogenase E1 component subunit beta: PVOR_13149.
  3-Methyl-1-hydroxybutyl-ThPP + Enzyme N6-(lipoyl)lysine <=> [Dihydrolipoyllysine-residue (2-methylpropanoyl)transferase] S-(3-methylbutanoyl)dihydrolipoyllysine + Thiamin diphosphate (R07602, EC 1.2.4.4). Catalysed by 2-oxoisovalerate dehydrogenase E1 component subunit alpha: PVOR_13144; 2-oxoisovalerate dehydrogenase E1 component subunit beta: PVOR_13149.
  [Dihydrolipoyllysine-residue (2-methylpropanoyl)transferase] S-(3-methylbutanoyl)dihydrolipoyllysine => 3-Methylbutanoyl-CoA + Enzyme N6-(dihydrolipoyl)lysine. 3-Methylbutanoyl-CoA + Enzyme N6-(dihydrolipoyl)lysine <=> CoA + [Dihydrolipoyllysine-residue (2-methylpropanoyl)transferase] S-(3-methylbutanoyl)dihydrolipoyllysine (R04097, EC 2.3.1.168). Catalysed by 2-oxoisovalerate dehydrogenase E2 component (dihydrolipoyl transacylase): PVOR_13154.
  Enzyme N6-(dihydrolipoyl)lysine => Enzyme N6-(lipoyl)lysine. Enzyme N6-(dihydrolipoyl)lysine + NAD+ <=> Enzyme N6-(lipoyl)lysine + NADH + H+ (R07618, EC 1.8.1.4). Catalysed by dihydrolipoyl dehydrogenase: PVOR_13139, PVOR_14609.
  (S)-Methylmalonyl-CoA <=> (R)-Methylmalonyl-CoA. (R)-Methylmalonyl-CoA <=> (S)-Methylmalonyl-CoA (R02765, EC 5.1.99.1). Catalysed by methylmalonyl-CoA/ethylmalonyl-CoA epimerase: PVOR_07835.
  3-Methyl-2-oxobutanoic acid + Thiamin diphosphate => 2-Methyl-1-hydroxypropyl-ThPP. 3-Methyl-2-oxobutanoic acid + Thiamin diphosphate <=> 2-Methyl-1-hydroxypropyl-ThPP + CO2 (R07599, EC 1.2.4.4). Catalysed by 2-oxoisovalerate dehydrogenase E1 component subunit alpha: PVOR_13144; 2-oxoisovalerate dehydrogenase E1 component subunit beta: PVOR_13149.
  2-Methyl-1-hydroxypropyl-ThPP + Enzyme N6-(lipoyl)lysine <=> [Dihydrolipoyllysine-residue (2-methylpropanoyl)transferase] S-(2-methylpropanoyl)dihydrolipoyllysine + Thiamin diphosphate (R07600, EC 1.2.4.4). Catalysed by 2-oxoisovalerate dehydrogenase E1 component subunit alpha: PVOR_13144; 2-oxoisovalerate dehydrogenase E1 component subunit beta: PVOR_13149.
  (S)-3-Methyl-2-oxopentanoic acid + Thiamin diphosphate => 2-Methyl-1-hydroxybutyl-ThPP. (S)-3-Methyl-2-oxopentanoic acid + Thiamin diphosphate <=> 2-Methyl-1-hydroxybutyl-ThPP + CO2 (R07603, EC 1.2.4.4). Catalysed by 2-oxoisovalerate dehydrogenase E1 component subunit alpha: PVOR_13144; 2-oxoisovalerate dehydrogenase E1 component subunit beta: PVOR_13149.
  Enzyme N6-(lipoyl)lysine + 2-Methyl-1-hydroxybutyl-ThPP => [Dihydrolipoyllysine-residue (2-methylpropanoyl)transferase] S-(2-methylbutanoyl)dihydrolipoyllysine + Thiamin diphosphate. 2-Methyl-1-hydroxybutyl-ThPP + Enzyme N6-(lipoyl)lysine <=> [Dihydrolipoyllysine-residue (2-methylpropanoyl)transferase] S-(2-methylbutanoyl)dihydrolipoyllysine + Thiamin diphosphate (R07604, EC 1.2.4.4). Catalysed by 2-oxoisovalerate dehydrogenase E1 component subunit alpha: PVOR_13144; 2-oxoisovalerate dehydrogenase E1 component subunit beta: PVOR_13149.
  [Dihydrolipoyllysine-residue (2-methylpropanoyl)transferase] S-(2-methylbutanoyl)dihydrolipoyllysine => (S)-2-Methylbutanoyl-CoA + Enzyme N6-(dihydrolipoyl)lysine. (S)-2-Methylbutanoyl-CoA + Enzyme N6-(dihydrolipoyl)lysine <=> CoA + [Dihydrolipoyllysine-residue (2-methylpropanoyl)transferase] S-(2-methylbutanoyl)dihydrolipoyllysine (R03174, EC 2.3.1.168). Catalysed by 2-oxoisovalerate dehydrogenase E2 component (dihydrolipoyl transacylase): PVOR_13154.
  2-Methylacetoacetyl-CoA => Propanoyl-CoA + Acetyl-CoA. Propanoyl-CoA + Acetyl-CoA <=> CoA + 2-Methylacetoacetyl-CoA (R00927, EC 2.3.1.16). Catalysed by acetyl-CoA acyltransferase: PVOR_03525.
  Acetyl-CoA <=> Acetoacetyl-CoA. 2 Acetyl-CoA <=> CoA + Acetoacetyl-CoA (R00238, EC 2.3.1.16, 2.3.1.9). Catalysed by acetyl-CoA C-acetyltransferase: PVOR_17794; acetyl-CoA acyltransferase: PVOR_03525.
  [Dihydrolipoyllysine-residue (2-methylpropanoyl)transferase] S-(2-methylpropanoyl)dihydrolipoyllysine => 2-Methylpropanoyl-CoA + Enzyme N6-(dihydrolipoyl)lysine. 2-Methylpropanoyl-CoA + Enzyme N6-(dihydrolipoyl)lysine <=> CoA + [Dihydrolipoyllysine-residue (2-methylpropanoyl)transferase] S-(2-methylpropanoyl)dihydrolipoyllysine (R02662, EC 2.3.1.168). Catalysed by 2-oxoisovalerate dehydrogenase E2 component (dihydrolipoyl transacylase): PVOR_13154.
  (S)-Methylmalonate semialdehyde => Methylmalonate. (S)-Methylmalonate semialdehyde + NAD+ + H2O <=> Methylmalonate + NADH + H+ (R03869, EC 1.2.1.3). Catalysed by aldehyde dehydrogenase (NAD+): PVOR_29349.
  L-Valine <=> 3-Methyl-2-oxobutanoic acid. L-Valine + 2-Oxoglutarate <=> 3-Methyl-2-oxobutanoic acid + L-Glutamate (R01214, EC 2.6.1.42). Catalysed by branched-chain amino acid aminotransferase: PVOR_00770, PVOR_09904.
  (R)-3-Amino-2-methylpropanoate <=> 2-Methyl-3-oxopropanoate. (R)-3-Amino-2-methylpropanoate + Pyruvate <=> 2-Methyl-3-oxopropanoate + L-Alanine (R02050, EC 2.6.1.40). Catalysed by alanine-glyoxylate transaminase / (R)-3-amino-2-methylpropionate-pyruvate transaminase: PVOR_05433.
  L-Isoleucine <=> (S)-3-Methyl-2-oxopentanoic acid. L-Isoleucine + 2-Oxoglutarate <=> (S)-3-Methyl-2-oxopentanoic acid + L-Glutamate (R02199, EC 2.6.1.42). Catalysed by branched-chain amino acid aminotransferase: PVOR_00770, PVOR_09904.
